A KEGG organism pathway
Organism: Brassica oleracea (wild cabbage) (Eukaryotes > Plants > Eudicots > Mustard family)
Projected from a reference pathway through KEGG orthologs, so not all of it need apply to this organism.

[Genes]
  106294941: elongation factor 1-alpha 1-like [K03231]
  106311432: elongation factor 1-alpha 1 isoform X1 [K03231]
  106318111: elongation factor 1-alpha 1-like [K03231]
  106326855: elongation factor 1-alpha 1 [K03231]
  106326856: elongation factor 1-alpha 1 [K03231]
  106334938: elongation factor 1-alpha 1 [K03231]
  106342228: elongation factor 1-alpha 1 [K03231]
  106300371: 60S ribosomal export protein NMD3-like [K07562]
  106320823: 60S ribosomal export protein NMD3-like [K07562]
  106313285: GTP-binding nuclear protein Ran-3 [K07936]
  106322717: GTP-binding nuclear protein Ran-3 [K07936]
  106327144: GTP-binding nuclear protein Ran-2-like [K07936]
  106336104: GTP-binding nuclear protein Ran-2 [K07936]
  106340027: SUMO-conjugating enzyme SCE1-like [K10577]
  106312883: DEAD-box ATP-dependent RNA helicase 56-like [K12812; EC 5.6.2.7]
  106312887: DEAD-box ATP-dependent RNA helicase 56-like [K12812; EC 5.6.2.7]
  106326733: DEAD-box ATP-dependent RNA helicase 56-like isoform X1 [K12812; EC 5.6.2.7]
  106336108: DEAD-box ATP-dependent RNA helicase 56 [K12812; EC 5.6.2.7]
  106332671: uncharacterized protein LOC106332671 [K12875]
  106335122: apoptotic chromatin condensation inducer in the nucleus-like isoform X1 [K12875]
  106298298: RNA-binding protein 8A-B-like [K12876]
  106298303: RNA-binding protein 8A-B-like [K12876]
  106329325: RNA-binding protein 8A-B-like [K12876]
  106294423: protein mago nashi homolog [K12877]
  106308427: protein mago nashi homolog [K12877]
  106320174: THO complex subunit 1 [K12878]
  106334659: THO complex subunit 2 isoform X1 [K12879]
  106313572: THO complex subunit 3 [K12880]
  106300617: THO complex subunit 4C isoform X1 [K12881]
  106318585: THO complex subunit 4B-like [K12881]
  106318722: THO complex subunit 4A-like [K12881]
  106325451: THO complex subunit 4A-like isoform X1 [K12881]
  106328935: THO complex subunit 4B-like [K12881]
  106342350: THO complex subunit 4D [K12881]
  106335707: nuclear cap-binding protein subunit 1 [K12882]
  106303559: nuclear cap-binding protein subunit 2 [K12883]
  106315128: DEAD-box ATP-dependent RNA helicase 2-like [K13025; EC 5.6.2.7]
  106331530: DEAD-box ATP-dependent RNA helicase 34 [K13025; EC 5.6.2.7]
  106334557: DEAD-box ATP-dependent RNA helicase 2-like [K13025; EC 5.6.2.7]
  106343123: DEAD-box ATP-dependent RNA helicase 2-like isoform X1 [K13025; EC 5.6.2.7]
  106344187: LOW QUALITY PROTEIN: DEAD-box ATP-dependent RNA helicase 34-like [K13025; EC 5.6.2.7]
  106295306: pinin [K13114]
  106301909: snurportin-1 [K13151]
  106340872: serine\/arginine repetitive matrix protein 1 isoform X1 [K13171]
  106300553: THO complex subunit 5A [K13174]
  106342366: THO complex subunit 5B [K13174]
  106302045: THO complex subunit 6 [K13175]
  106292540: THO complex subunit 7B [K13176]
  106296016: protein transport protein SEC13 homolog A [K14004]
  106336443: protein transport protein SEC13 homolog B [K14004]
  106337104: protein transport protein SEC13 homolog B-like [K14004]
  106337731: protein transport protein SEC13 homolog B-like [K14004]
  106300493: exportin-T [K14288]
  106306316: protein HASTY 1 [K14289]
  106323103: protein HASTY 1-like [K14289]
  106294474: protein EXPORTIN 1B-like [K14290]
  106318806: protein EXPORTIN 1A-like [K14290]
  106327033: protein EXPORTIN 1A [K14290]
  106335585: protein EXPORTIN 1A-like [K14290]
  106337034: protein EXPORTIN 1B [K14290]
  106295277: phosphorylated adapter RNA export protein [K14291]
  106294501: importin subunit beta-1 [K14293]
  106315456: importin subunit beta-1 [K14293]
  106344004: importin subunit beta-1-like isoform X1 [K14293]
  106294624: nuclear pore complex protein NUP98A-like [K14297]
  106300164: nuclear pore complex protein NUP96-like [K14297]
  106311805: nuclear pore complex protein NUP98A-like isoform X1 [K14297]
  106318853: nuclear pore complex protein NUP98B [K14297]
  106327287: nuclear pore complex protein NUP96 [K14297]
  106298427: protein RAE1-like isoform X1 [K14298]
  106300165: protein RAE1-like [K14298]
  106322578: protein RAE1 [K14298]
  106315559: protein SEH1 [K14299]
  106335177: nuclear pore complex protein NUP133 [K14300]
  106294048: nuclear pore complex protein NUP107-like [K14301]
  106317343: nuclear pore complex protein NUP107 isoform X1 [K14301]
  106294907: nuclear pore complex protein NUP160 isoform X1 [K14303]
  106318163: nuclear pore complex protein NUP85 [K14304]
  106303617: nuclear pore complex protein NUP43 [K14305]
  106342316: nuclear pore complex protein Nup62 [K14306]
  106334892: nuclear pore complex protein Nup54 [K14308]
  106341569: nuclear pore complex protein NUP93A [K14309]
  106305963: nuclear pore complex protein NUP205 isoform X1 [K14310]
  106305760: nuclear pore complex protein Nup188 [K14311]
  106343484: nuclear pore complex protein Nup53 [K14313]
  106300044: nuclear pore complex protein Nup210 [K14314]
  106296572: nucleoporin NDC1 [K14315]
  106334535: nuclear pore complex protein Nup214 [K14317]
  106318189: nuclear pore complex protein Nup88 [K14318]
  106307346: aladin [K14320]
  106298452: nucleoporin-like protein 2 [K14321]
  106329251: histone deacetylase complex subunit SAP18-like [K14324]
  106336785: histone deacetylase complex subunit SAP18 [K14324]
  106311946: serine/arginine-rich splicing factor SR45-like [K14325]
  106327103: regulator of nonsense transcripts 1 homolog [K14326; EC 5.6.2.5, 5.6.2.3]
  106335178: regulator of nonsense transcripts 2 [K14327]
  106307890: regulator of nonsense transcripts UPF3-like isoform X1 [K14328]
  106293598: importin subunit alpha-6 [K15042]
  106294550: importin subunit alpha-4 [K15042]
  106311548: importin subunit alpha-4-like [K15042]
  106312593: importin subunit alpha-2 [K15042]
  106320197: importin subunit alpha-1-like [K15042]
  106324695: importin subunit alpha-9 [K15042]
  106327060: importin subunit alpha-3-like isoform X1 [K15042]
  106327990: importin subunit alpha-3-like [K15042]
  106343156: importin subunit alpha-7 [K15042]
  106342052: exportin-2 [K18423]
  106300612: DEAD-box ATP-dependent RNA helicase 38-like [K18655; EC 5.6.2.7]
  106342491: DEAD-box ATP-dependent RNA helicase 38 [K18655; EC 5.6.2.7]
  106307898: nucleoporin GLE1 [K18723]
  106306575: transportin-1-like [K18752]
  106318735: transportin-1 [K18752]
  106306664: importin-4-like [K20221]
  106308244: importin-4 [K20221]
  106318218: importin-5-like [K20222]
  106327098: importin-5-like [K20222]
  106334953: importin-5-like isoform X1 [K20222]
  106300447: importin beta-like SAD2 homolog [K20223]
  106336116: importin beta-like SAD2 isoform X1 [K20223]
  106342501: importin beta-like SAD2 homolog [K20223]
  106342531: importin beta-like SAD2 isoform X1 [K20223]
  106342571: importin beta-like SAD2 [K20223]
  106306855: importin-9 [K20224]
  106292754: uncharacterized protein LOC106292754 [K20724]
  106340177: uncharacterized protein LOC106340177 [K20724]
  106295870: importin-11 [K25201]
  106295880: exportin-4 [K25203]

The pathway described above: Nucleocytoplasmic transport - Brassica oleracea (wild cabbage)
KEGG pathway boe03013
Class: Genetic Information Processing > Translation
